Organism: Sequoiadendron giganteum
Source: MapMan bin assignment (PLAZA 5.0)

Genes assigned to this bin (1):
- SEGI_35062

MapMan bin: DNA damage response > DNA damage sensing and signalling > DNA damage checkpoint activation > ATR-ATRIP DNA damage sensor complex > kinase component ATR
Identifier: 14.1.3.1.1
Parent bin: DNA damage response > DNA damage sensing and signalling > DNA damage checkpoint activation > ATR-ATRIP DNA damage sensor complex
